Organism: Solanum tuberosum
Source: MapMan bin assignment (Mercator4 v7, UniTato)

Genes assigned to this bin (1):
- Soltu.DM.02G027670

MapMan bin: 19 > 2 > 2 > 10 > 6 > 2
Identifier: 19.2.2.10.6.2
Parent bin: 19 > 2 > 2 > 10 > 6
